Protein modification > glycosylation > N-linked glycosylation > DPMS dolichol-phosphate-mannose synthase complex
Zostera marina, MapMan bin assignment (PLAZA 5.0)

Identifier: 18.1.1.2
Parent bin: Protein modification > glycosylation > N-linked glycosylation
Child terms with annotated genes: Protein modification > glycosylation > N-linked glycosylation > DPMS dolichol-phosphate-mannose synthase complex > catalytic component DPMS1 (1); Protein modification > glycosylation > N-linked glycosylation > DPMS dolichol-phosphate-mannose synthase complex > membrane-anchor component DPMS3 (1)

Protein modification > glycosylation > N-linked glycosylation > DPMS dolichol-phosphate-mannose synthase complex > catalytic component DPMS1 (1):
Zosma03g15530

Protein modification > glycosylation > N-linked glycosylation > DPMS dolichol-phosphate-mannose synthase complex > membrane-anchor component DPMS3 (1):
- Zosma02g23440
